Receptor: ITGA8
Organism: Pan troglodytes

Ligands in cell-cell communication lists:
- FN1: listed by ConnectomeDB2025; inferred from the human pair; PMID 7559467, 7626807
- MFGE8: listed by ConnectomeDB2025; inferred from the human pair; PMID 27092791
- NPNT: listed by ConnectomeDB2025; inferred from the human pair; PMID 11470831
- SPP1: listed by ConnectomeDB2025; inferred from the human pair; PMID 35414038
- TGFB1: listed by ConnectomeDB2025; inferred from the human pair; PMID 12415008
- TGFB3: listed by ConnectomeDB2025; inferred from the human pair; PMID 12415008
- TNC: listed by ConnectomeDB2025; inferred from the human pair; PMID 7559467
- VTN: listed by ConnectomeDB2025; inferred from the human pair; PMID 7559467